Biotin biosynthesis in Bacteriovorax stolpii DSM 12778

Genome GCF_002872415.1 (Bdellovibrionota); 5 of 8 orthologous groups present.

- UbiE, Ubiquinone/menaquinone biosynthesis C-methylase UbiE/MenG (COG2226): C0V70_RS01655 (WP_102242124.1, 238 aa), C0V70_RS03450 (WP_102242474.1, 242 aa), C0V70_RS04170 (WP_102242614.1, 341 aa), C0V70_RS07665 (WP_102243279.1, 286 aa), C0V70_RS09160 (WP_102243560.1, 241 aa), C0V70_RS09365 (WP_102243599.1, 260 aa), C0V70_RS12125 (WP_102244126.1, 277 aa), C0V70_RS14165 (WP_102244518.1, 329 aa), C0V70_RS16675 (WP_102245002.1, 274 aa)
- CypX, Cytochrome P450 (COG2124; EC 1.14.14.46): C0V70_RS01920 (WP_102242176.1, 411 aa), C0V70_RS04805 (WP_133566717.1, 447 aa), C0V70_RS14145 (WP_102244514.1, 454 aa), C0V70_RS16855 (WP_102245037.1, 463 aa)
- BioF, 7-keto-8-aminopelargonate synthetase (COG0156; EC 2.3.1.47): C0V70_RS07330 (WP_243733602.1, 420 aa)
- BioA, Adenosylmethionine-8-amino-7-oxononanoate aminotransferase (COG0161; EC 2.6.1.62): C0V70_RS10495 (WP_102243816.1, 1030 aa), C0V70_RS10505 (WP_102243818.1, 397 aa)
- BirA2, Biotin-protein ligase (COG0340; EC 6.3.4.15): C0V70_RS17390 (WP_102245133.1, 237 aa)
Not found in this genome: BioW (COG1424), BioD (COG0132), BioB (COG0502)
